long-chain fatty acid activation

Organism: Zea mays B97
Source: MaizeGDB_E2P2_B97 E2P2 pathway table (computationally predicted pathway/genome database)

Identifier: PWY-5143
Synonyms: long-chain acyl-CoA synthetase pathway
Pathway class: Metabolite Activation; Fatty Acid and Lipid Biosynthesis
Evidence in the reference record: experimental

Summary (from the reference record of this pathway):
Acyl-CoA synthetases (ACS) are important in intracellular movements of fatty acids. Intracellular membranes are generally barriers of acyl-CoAs, thus fatty acid transport involves the generation of free fatty acids and subsequent activation to acyl-CoAs after crossing the membrane. Acyl-CoAs are substrates for the biosynthesis of seed storage lipids, membrane lipids, wax, cutin and suberin. In plant cells, ACS activity has been detected in plastids, oil bodies, peroxisomes, mitochondria, and the ER. The Arabidopsis genome has nine functional genes encoding acyl-CoA synthetase[PMID 12177484]. Genetic and biochemical evidence have sorted physiological roles for some of them. The plastidial LACS9 contributes to the activation of de novo synthesized fatty acids during their exporting from the chloroplast[PMID 12177483]. LACS6 and LACS7 are peroxisome-localized and are involved in fatty acids beta-oxidation (fatty acid β-oxidation II (peroxisome)) in the peroxisome[PMID 12366803]. LACS2 is required for cutin biosynthesis (cutin biosynthesis). LACS2 was shown to activate the cutin monomer 16-hydroxypalmitate[PMID 14973169]. The resulted 16-hydroxypalmitoyl-CoA is a substrate for the second hydroxylation to yield another cutin monomer 10,16-dihydroxypalmitate.

Steps:
1. a long-chain fatty acid + coenzyme A + ATP => a long-chain fatty acyl-CoA + diphosphate + AMP (EC 6.2.1.3; RXN-7904)
   enzyme: long-chain-fatty-acid--CoA ligase, encoded by Zm00018ab085230, Zm00018ab096150, Zm00018ab122200, Zm00018ab157380, Zm00018ab161810, Zm00018ab161970, Zm00018ab163380, Zm00018ab203550, Zm00018ab204310, Zm00018ab208570, Zm00018ab209640, Zm00018ab394360, Zm00018ab423900, Zm00018ab427150, Zm00018ab431250, Zm00018ab437580, Zm00018ab455500

Genes (17): Zm00018ab085230, Zm00018ab096150, Zm00018ab122200, Zm00018ab157380, Zm00018ab161810, Zm00018ab161970, Zm00018ab163380, Zm00018ab203550, Zm00018ab204310, Zm00018ab208570, Zm00018ab209640, Zm00018ab394360, Zm00018ab423900, Zm00018ab427150, Zm00018ab431250, Zm00018ab437580, Zm00018ab455500
